Organism: Canis familiaris

Inferred computationally, by protein orthology, from the curated human pathway; names of forms and residue numbers follow that pathway's proteins.

Steps in order:

Step 1. Association of Cyclin A:phospho-Cdk2(Thr 160) with E2F1/E2F3
E2F1/E2F3 + CCNA:p-T160-CDK2 -> CCNA:p-T160-CDK2:E2F1/E2F3
Takes place in: nucleoplasm
Where:
  E2F1/E2F3 = any of E2F1 (PXMP4), E2F3
  CCNA:p-T160-CDK2 = complex of CCNA, phospho-CDK2
  CCNA = any of CCNA1, CCNA2
  phospho-CDK2: with O-phospho-L-threonine at 160
  CCNA:p-T160-CDK2:E2F1/E2F3 = complex of E2F1/E2F3, CCNA:p-T160-CDK2
References, PMID: 7958856, 8033208
Leads to: step 2

Step 2. Phosphorylation of E2F1/E2F3 by Cyclin A:phosph-Cdk2(Thr 160)
ATP + CCNA:p-T160-CDK2:E2F1/E2F3 -> ADP + CCNA:p-T160-CDK2:p-E2F1/p-E2F3
Takes place in: nucleoplasm
Enzyme or catalyst: CCNA:p-T160-CDK2:E2F1/E2F3, cyclin-dependent protein serine/threonine kinase activity (active unit: phospho-CDK2) (EC 2.7.11.22)
Where:
  CCNA:p-T160-CDK2:p-E2F1/p-E2F3 = complex of CCNA:p-T160-CDK2, p-E2F1/p-E2F3
  p-E2F1/p-E2F3 = any of p-E2F1 (PXMP4), p-E2F3
  p-E2F1 (PXMP4): with phosphorylated residue
  p-E2F3: with phosphorylated residue
References, PMID: 7958856, 8033208

Members (5): CCNA1, CCNA2, CDK2, E2F3, PXMP4

Name of the pathway: G2 Phase
Reactome R-CFA-68911; GO: regulation of mitotic cell cycle (GO:0007346)

Parent pathway: Mitotic G2-G2/M phases

References, PMID: 27626033, 12921238